Pathway: Non-homologous end-joining - Gymnodraco acuticeps
KEGG pathway gacu03450
Organism: Gymnodraco acuticeps (Eukaryotes > Animals > Fishes > other Teleostei)
The steps and any description are KEGG's general ones. This genome's genes are matched to them by orthology.
Class: Genetic Information Processing > Replication and repair

Nonhomologous end joining (NHEJ) eliminates DNA double-strand breaks (DSBs) by direct ligation. NHEJ involves binding of the KU heterodimer to double-stranded DNA ends, recruitment of DNA-PKcs (MRX complex in yeast), processing of ends, and recruitment of the DNA ligase IV (LIG4)-XRCC4 complex, which brings about ligation. A recent study shows that bacteria accomplish NHEJ using just two proteins (Ku and DNA ligase), whereas eukaryotes require many factors. NHEJ repairs DSBs at all stages of the cell cycle, bringing about the ligation of two DNA DSBs without the need for sequence homology, and so is error-prone.

Genes
- 117535347: DNA repair protein XRCC4-like [K10886]
- xrcc6 (117536234): X-ray repair cross-complementing protein 6 [K10884]
- 117536695: DNA repair protein XRCC4-like isoform X1 [K10886]
- rad50 (117540204): DNA repair protein RAD50 [K10866; EC 3.6.-.-]
- prkdc (117543627): LOW QUALITY PROTEIN: DNA-dependent protein kinase catalytic subunit [K06642; EC 2.7.11.1]
- fen1 (117543668): flap endonuclease 1 [K04799; EC 3.1.-.-]
- zgc:110269 (117545496): probable flap endonuclease 1 homolog isoform X1 [K04799; EC 3.1.-.-]
- lig4 (117546558): DNA ligase 4 [K10777; EC 6.5.1.1]
- dntt (117551139): DNA nucleotidylexotransferase [K00977; EC 2.7.7.31]
- polm (117551339): DNA-directed DNA/RNA polymerase mu [K03513; EC 2.7.7.7]
- mre11a (117552207): double-strand break repair protein MRE11 [K10865]
- dclre1c (117552435): protein artemis [K10887; EC 3.1.-.-]
- xrcc5 (117556832): X-ray repair cross-complementing protein 5 [K10885]
- poll (117561600): DNA polymerase lambda isoform X1 [K03512; EC 2.7.7.7, 4.2.99.-]
